Organism: Mycolicibacterium iranicum. Proteins placed by automatic annotation (unreviewed entries).

Sub-pathway: 1,4-dihydroxy-2-naphthoate from chorismate
Step 2 of 7: 2-succinyl-5-enolpyruvyl-6-hydroxy-3-cyclohexene-1-carboxylic-acid synthase (EC 2.2.1.9). Genes: menD (FHR72_001010, A0A839Q1E3)
  isochorismate + 2-oxoglutarate + H(+) = 5-enolpyruvoyl-6-hydroxy-2-succinyl-cyclohex-3-ene-1-carboxylate + CO2 [RHEA:25593]
Step 4 of 7: o-succinylbenzoate synthase (EC 4.2.1.113). Genes: menC (FHR72_001006, A0A839Q296)
  (1R,6R)-6-hydroxy-2-succinyl-cyclohexa-2,4-diene-1-carboxylate = 2-succinylbenzoate + H2O [RHEA:10196]
Step 6 of 7: 1,4-dihydroxy-2-naphthoyl-CoA synthase (EC 4.1.3.36). Genes: menB (FHR72_000980, A0A839Q1B2)
  2-succinylbenzoyl-CoA + H(+) = 1,4-dihydroxy-2-naphthoyl-CoA + H2O [RHEA:26562]

Pathway: 1,4-dihydroxy-2-naphthoate biosynthesis (quinol/quinone metabolism) in Mycolicibacterium iranicum.
